Fatty acid biosynthesis in Paenibacillus thalictri

Class: Lipid metabolism. Proteins placed by automatic annotation (unreviewed entries).

Member: beta-ketoacyl-[acyl-carrier-protein] synthase III (EC 2.3.1.180); branched-chain beta-ketoacyl-[acyl-carrier-protein] synthase (EC 2.3.1.300). Genes: fabH (EYB31_16230, A0A4Q9DNR4), fabH (EYB31_01690, A0A4Q9DZ34)
  malonyl-[ACP] + acetyl-CoA + H(+) = 3-oxobutanoyl-[ACP] + CO2 + CoA [RHEA:12080]
  2-methylpropanoyl-CoA + malonyl-[ACP] + H(+) = 4-methyl-3-oxopentanoyl-[ACP] + CO2 + CoA [RHEA:42268]
  3-methylbutanoyl-CoA + malonyl-[ACP] + H(+) = 5-methyl-3-oxohexanoyl-[ACP] + CO2 + CoA [RHEA:42272]
  (2S)-2-methylbutanoyl-CoA + malonyl-[ACP] + H(+) = (4S)-4-methyl-3-oxohexanoyl-[ACP] + CO2 + CoA [RHEA:42276]
Member: 3-oxoacyl-[acyl-carrier-protein] reductase (EC 1.1.1.100). Genes: fabG (EYB31_16240, A0A4Q9DQ08)
  a (3R)-hydroxyacyl-[ACP] + NADP(+) = a 3-oxoacyl-[ACP] + NADPH + H(+) [RHEA:17397]
Member: beta-ketoacyl-[acyl-carrier-protein] synthase I (EC 2.3.1.41); beta-ketoacyl-[acyl-carrier-protein] synthase II (EC 2.3.1.179). Genes: fabF (EYB31_23015, A0A4Q9DKL8), fabF (EYB31_16250, A0A4Q9DS32)
  a fatty acyl-[ACP] + malonyl-[ACP] + H(+) = a 3-oxoacyl-[ACP] + holo-[ACP] + CO2 [RHEA:22836]
  (9Z)-hexadecenoyl-[ACP] + malonyl-[ACP] + H(+) = 3-oxo-(11Z)-octadecenoyl-[ACP] + holo-[ACP] + CO2 [RHEA:55040]
Other members. Genes: acpP (EYB31_16245, A0A4Q9DNM4), accB (EYB31_09785, A0A4Q9DVZ1), EYB31_09650 (A0A4Q9DWB6)
